Abscisate biosynthesis in Gossypium hirsutum

Class: Plant hormone biosynthesis. Proteins placed by automatic annotation (unreviewed entries).

Member: zeaxanthin epoxidase (EC 1.14.15.21). Genes: LOC107897837 (A0A1U8ILC2), LOC107913245 (A0A1U8K464)
  all-trans-zeaxanthin + 4 reduced [2Fe-2S]-[ferredoxin] + 2 O2 + 4 H(+) = all-trans-violaxanthin + 4 oxidized [2Fe-2S]-[ferredoxin] + 2 H2O [RHEA:32443]
